Nitrate reduction (assimilation) in Paramagnetospirillum kuznetsovii

Class: Nitrogen metabolism. Proteins placed by automatic annotation (unreviewed entries).

Other members. Genes: CU669_04155 (A0A364P1X2)
